Peptide metabolism in Clostridium saccharoperbutylacetonicum N1 4 HMT
Subsystem of AGORA2 Clostridium saccharoperbutylacetonicum N1 4 HMT, a genome-scale metabolic model of Clostridium saccharoperbutylacetonicum N1 4 HMT, version 2.01. It holds 18 reactions and 3 genes.

1. Hydrolysis of L-alanyl-L-aspartate (ALAASP1c), EC 3.4.11.23
   L-alanyl-L-aspartate + H2O ⇌ L-alanine + L-aspartate  (cytosol)
   Genes: (g.32397.CDS.652 or g.32397.CDS.3271) or g.32397.CDS.5593

2. Hydrolysis of L-alanyl-L-glutamine (ALAGLN1c), EC 3.4.11.23
   L-alanyl-L-glutamine + H2O ⇌ L-alanine + L-glutamine  (cytosol)
   Genes: (g.32397.CDS.3271 or g.32397.CDS.652) or g.32397.CDS.5593

3. Hydrolysis of L-alanyl-L-glutamate (ALAGLU1c), EC 3.4.11.23
   L-alanyl-L-glutamate + H2O ⇌ L-alanine + L-glutamate  (cytosol)
   Genes: (g.32397.CDS.652 or g.32397.CDS.3271) or g.32397.CDS.5593

4. Hydrolysis of L-alanylglycine (ALAGLY1c), EC 3.4.11.23
   L-alanylglycine + H2O ⇌ L-alanine + Glycine  (cytosol)
   Genes: (g.32397.CDS.3271 or g.32397.CDS.652) or g.32397.CDS.5593

5. Hydrolysis of L-alanyl-L-histidine (ALAHIS1c), EC 3.4.11.23
   L-alanyl-L-histidine + H2O ⇌ L-alanine + L-histidine  (cytosol)
   Genes: (g.32397.CDS.3271 or g.32397.CDS.652) or g.32397.CDS.5593

6. Hydrolysis of L-alanyl-L-leucine (ALALEU1c), EC 3.4.11.23
   L-alanyl-L-leucine + H2O ⇌ L-alanine + L-leucine  (cytosol)
   Genes: (g.32397.CDS.3271 or g.32397.CDS.652) or g.32397.CDS.5593

7. Hydrolysis of L-alanyl-L-threonine (ALATHR1c), EC 3.4.11.23
   L-alanyl-L-threonine + H2O ⇌ L-alanine + L-threonine  (cytosol)
   Genes: (g.32397.CDS.3271 or g.32397.CDS.652) or g.32397.CDS.5593

8. Hydrolysis of L-methionyl-L-alanine (METALA1c), EC 3.4.11.23
   H2O + L-methionyl-L-alanine ⇌ L-alanine + L-methionine  (cytosol)
   Genes: (g.32397.CDS.3271 or g.32397.CDS.652) or g.32397.CDS.5593

9. Hydrolysis of Glycyl-L-methionine (GLYMET1c), EC 3.4.11.23
   Glycyl-L-methionine + H2O ⇌ Glycine + L-methionine  (cytosol)
   Genes: (g.32397.CDS.652 or g.32397.CDS.3271) or g.32397.CDS.5593

10. Hydrolysis of Glycyl-L-asparagine (GLYASN1c), EC 3.4.11.23
   Glycyl-L-asparagine + H2O ⇌ L-asparagine + Glycine  (cytosol)
   Genes: (g.32397.CDS.3271 or g.32397.CDS.652) or g.32397.CDS.5593

11. Hydrolysis of Glycyl-L-aspartate (GLYASP1c), EC 3.4.11.23
   Glycyl-L-aspartate + H2O ⇌ L-aspartate + Glycine  (cytosol)
   Genes: (g.32397.CDS.3271 or g.32397.CDS.652) or g.32397.CDS.5593

12. Hydrolysis of Glycyl-L-glutamine (GLYGLN1c), EC 3.4.11.23
   Glycyl-L-glutamine + H2O ⇌ L-glutamine + Glycine  (cytosol)
   Genes: (g.32397.CDS.3271 or g.32397.CDS.652) or g.32397.CDS.5593

13. Hydrolysis of Glycyl-L-glutamate (GLYGLU1c), EC 3.4.11.23
   Glycyl-L-glutamate + H2O ⇌ L-glutamate + Glycine  (cytosol)
   Genes: (g.32397.CDS.3271 or g.32397.CDS.652) or g.32397.CDS.5593

14. Hydrolysis of Glycylleucine (GLYLEUHYDROc), EC 3.4.11.2
   Glycylleucine + H2O ⇌ Glycine + L-leucine  (cytosol)
   Genes: (g.32397.CDS.652 or g.32397.CDS.3271) or g.32397.CDS.5593

15. Hydrolysis of Glycylphenylalanine (GLYPHEHYc), EC 3.4.11.2
   Glycylphenylalanine + H2O ⇌ Glycine + L-phenylalanine  (cytosol)
   Genes: (g.32397.CDS.652 or g.32397.CDS.3271) or g.32397.CDS.5593

16. Hydrolysis of Prolylglycine (GLYPROPRO1c), EC 3.4.13.18
   Glycylproline + H2O ⇌ Glycine + L-proline  (cytosol)
   Genes: (g.32397.CDS.3271 or g.32397.CDS.652) or g.32397.CDS.5593

17. Hydrolysis of Glycyl-L-tyrosine (GLYTYR1c), EC 3.4.11.23
   Glycyl-L-tyrosine + H2O ⇌ Glycine + L-tyrosine  (cytosol)
   Genes: (g.32397.CDS.652 or g.32397.CDS.3271) or g.32397.CDS.5593

18. Gly-Cys aminopeptidase (AMPTASEGC)
   Gly-Cys + H2O → L-cysteine + Glycine  (cytosol)
   Genes: (g.32397.CDS.652 or g.32397.CDS.3271) or g.32397.CDS.5593

Genes: g.32397.CDS.652, g.32397.CDS.3271, g.32397.CDS.5593